Organism: Acer truncatum
Source: MapMan bin assignment (PLAZA 5.0)

Genes assigned to this bin (5):
Atru.chr6.3447, Atru.chr13.434, Atru.chr4.2529, Atru.chr5.825, Atru.chr5.3049

MapMan bin: Carbohydrate metabolism > starch metabolism > biosynthesis > ADP-glucose pyrophosphorylase
Identifier: 3.2.2.3
Parent bin: Carbohydrate metabolism > starch metabolism > biosynthesis
